Organism: Lactococcus lactis 1064-C11
Source: Lactococcus_lactis_1064_C11_PGDB PathoLogic 1.0 (computationally predicted pathway/genome database)

Reactions in order:
1. oxaloacetate + L-glutamate <=> L-aspartate + 2-oxoglutarate (EC 2.6.1.1)
   enzyme: Aspartate aminotransferase, encoded by PPHIGDPK_00124

Genes (1): PPHIGDPK_00124

The pathway described above is: L-aspartate biosynthesis

Identifier: ASPARTATESYN-PWY
Synonyms: L-aspartate biosynthesis and degradation
Pathway class: L-aspartate Biosynthesis
Part of: superpathway of L-methionine biosynthesis (transsulfuration); superpathway of L-isoleucine biosynthesis I; superpathway of L-threonine biosynthesis
Linked pathways: L-aspartate -> L-homoserine biosynthesis -> Amino Acid Biosynthesis -> phosphopantothenate biosynthesis I
Evidence: computational
